CTP biosynthesis via de novo pathway in Planktothrix rubescens CCAP 1459/22

Class: Pyrimidine metabolism. Proteins placed by automatic annotation (unreviewed entries).

Sub-pathway: UDP from UMP (UMPK route)
Step 1 of 1: UMP kinase (EC 2.7.4.22). Genes: pyrH (PLAN_50146, A0A6J7ZRF7)
  UMP + ATP = UDP + ADP [RHEA:24400]

Sub-pathway: CTP from UDP
Step 2 of 2: CTP synthase (glutamine hydrolyzing) (EC 6.3.4.2). Genes: pyrG (PLAN_70391, A0A6J7ZTK0)
  UTP + L-glutamine + ATP + H2O = CTP + L-glutamate + ADP + phosphate + 2 H(+) [RHEA:26426]
  L-glutamine + H2O = L-glutamate + NH4(+) [RHEA:15889]
  UTP + NH4(+) + ATP = CTP + ADP + phosphate + 2 H(+) [RHEA:16597]
